Polycyclic aromatic hydrocarbon degradation - Bradyrhizobium genosp. P
KEGG pathway bgep00624
Organism: Bradyrhizobium genosp. P (Prokaryotes > Bacteria > Alphaproteobacteria > Bradyrhizobium)
Projected from a reference pathway through KEGG orthologs, so not all of it need apply to this organism.
Class: Metabolism > Xenobiotics biodegradation and metabolism

Reactions:
- Phthalate => cis-4,5-Dihydroxycyclohexa-1(6),2-diene-1,2-dicarboxylate. Phthalate + Oxygen + NADH + H+ <=> cis-4,5-Dihydroxycyclohexa-1(6),2-diene-1,2-dicarboxylate + NAD+ (R03630, EC 1.14.12.7). Catalysed by phthalate 4,5-dioxygenase: ACP2YO_47295.
- Terephthalate => (3S,4R)-3,4-Dihydroxycyclohexa-1,5-diene-1,4-dicarboxylate. Terephthalate + Oxygen + NADH + H+ <=> (3S,4R)-3,4-Dihydroxycyclohexa-1,5-diene-1,4-dicarboxylate + NAD+ (R05148, EC 1.14.12.15). Catalysed by terephthalate 1,2-dioxygenase oxygenase component alpha subunit: ACP2YO_09495.
- 3,4-Dihydroxybenzoate => 3-Carboxy-cis,cis-muconate. 3,4-Dihydroxybenzoate + Oxygen <=> 3-Carboxy-cis,cis-muconate (R01631, EC 1.13.11.3). Catalysed by protocatechuate 3,4-dioxygenase, alpha subunit: pcaG (ACP2YO_47360); protocatechuate 3,4-dioxygenase, beta subunit: pcaH (ACP2YO_47365).
